FMN biosynthesis in Papilio xuthus

Class: Cofactor biosynthesis. Proteins placed by automatic annotation (unreviewed entries).

Sub-pathway: FMN from riboflavin (ATP route)
Step 1 of 1: riboflavin kinase (EC 2.7.1.26). Genes: I4DQ09
  riboflavin + ATP = FMN + ADP + H(+) [RHEA:14357]

Not placed at a step:
Other members. Genes: RR46_06649 (A0A194PMI2)
